Pathway: Biotin metabolism - Pseudomonas denitrificans (nom. rej.)
KEGG pathway pden00780
Organism: Pseudomonas denitrificans (nom. rej.) (Prokaryotes > Bacteria > other Gammaproteobacteria > Halopseudomonas)
The steps and any description are KEGG's general ones. This genome's genes are matched to them by orthology.
Class: Metabolism > Metabolism of cofactors and vitamins

Pimeloyl-ACP biosynthesis, BioC-BioH pathway, malonyl-ACP => pimeloyl-ACP (module M00572, complete in this genome)
Step 1: Malonyl-[acyl-carrier protein] => Malonyl-[acp] methyl ester. S-Adenosyl-L-methionine + Malonyl-[acyl-carrier protein] <=> S-Adenosyl-L-homocysteine + Malonyl-[acp] methyl ester (R09543, EC 2.1.1.197). Catalysed by malonyl-CoA O-methyltransferase: bioC (F1C79_27195).
Step 2: Malonyl-[acp] methyl ester => 3-Ketoglutaryl-[acp] methyl ester. Malonyl-[acp] methyl ester + Malonyl-[acyl-carrier protein] <=> 3-Ketoglutaryl-[acp] methyl ester + CO2 + Acyl-carrier protein (R10115, EC 2.3.1.179, 2.3.1.41). Catalysed by 3-oxoacyl-[acyl-carrier-protein] synthase I: fabB (F1C79_03340), F1C79_21475; 3-oxoacyl-[acyl-carrier-protein] synthase II: fabF (F1C79_13450), F1C79_21490.
Step 3: 3-Ketoglutaryl-[acp] methyl ester => 3-Hydroxyglutaryl-[acp] methyl ester. 3-Ketoglutaryl-[acp] methyl ester + NADPH + H+ <=> 3-Hydroxyglutaryl-[acp] methyl ester + NADP+ (R10116, EC 1.1.1.100). Catalysed by 3-oxoacyl-[acyl-carrier protein] reductase: F1C79_05685, F1C79_05835, F1C79_06425, F1C79_09230, F1C79_09505, F1C79_10090, F1C79_11895, fabG (F1C79_13460), F1C79_20155, fabG (F1C79_21485), F1C79_24050, F1C79_30955.
Step 4: 3-Hydroxyglutaryl-[acp] methyl ester => Enoylglutaryl-[acp] methyl ester. 3-Hydroxyglutaryl-[acp] methyl ester <=> Enoylglutaryl-[acp] methyl ester + H2O (R10117, EC 4.2.1.59). Catalysed by 3-hydroxyacyl-[acyl-carrier-protein] dehydratase: fabZ (F1C79_01490).
Step 5: Enoylglutaryl-[acp] methyl ester => Glutaryl-[acp] methyl ester. Enoylglutaryl-[acp] methyl ester + NADPH + H+ <=> Glutaryl-[acp] methyl ester + NADP+ (R10118, EC 1.3.1.10). Catalysed by enoyl-[acyl-carrier protein] reductase I: F1C79_04180.
Step 6: Glutaryl-[acp] methyl ester => 3-Ketopimeloyl-[acp] methyl ester. Glutaryl-[acp] methyl ester + Malonyl-[acyl-carrier protein] <=> 3-Ketopimeloyl-[acp] methyl ester + CO2 + Acyl-carrier protein (R10119, EC 2.3.1.179, 2.3.1.41). Catalysed by 3-oxoacyl-[acyl-carrier-protein] synthase I: fabB, F1C79_21475; 3-oxoacyl-[acyl-carrier-protein] synthase II: fabF, F1C79_21490.
Step 7: 3-Ketopimeloyl-[acp] methyl ester => 3-Hydroxypimeloyl-[acp] methyl ester. 3-Ketopimeloyl-[acp] methyl ester + NADPH + H+ <=> 3-Hydroxypimeloyl-[acp] methyl ester + NADP+ (R10120, EC 1.1.1.100). Catalysed by 3-oxoacyl-[acyl-carrier protein] reductase: F1C79_05685, F1C79_05835, F1C79_06425, F1C79_09230, F1C79_09505, F1C79_10090, F1C79_11895, fabG, F1C79_20155, F1C79_24050, F1C79_30955.
Step 8: 3-Hydroxypimeloyl-[acp] methyl ester => Enoylpimeloyl-[acp] methyl ester. 3-Hydroxypimeloyl-[acp] methyl ester <=> Enoylpimeloyl-[acp] methyl ester + H2O (R10121, EC 4.2.1.59). Catalysed by 3-hydroxyacyl-[acyl-carrier-protein] dehydratase: fabZ.
Step 9: Enoylpimeloyl-[acp] methyl ester => Pimeloyl-[acyl-carrier protein] methyl ester. Enoylpimeloyl-[acp] methyl ester + NADPH + H+ <=> Pimeloyl-[acyl-carrier protein] methyl ester + NADP+ (R10122, EC 1.3.1.10). Catalysed by enoyl-[acyl-carrier protein] reductase I: F1C79_04180.
Step 10: Pimeloyl-[acyl-carrier protein] methyl ester => Pimeloyl-[acyl-carrier protein]. Pimeloyl-[acyl-carrier protein] methyl ester + H2O <=> Pimeloyl-[acyl-carrier protein] + Methanol (R09725, EC 3.1.1.85). Catalysed by pimeloyl-[acyl-carrier protein] methyl ester esterase: F1C79_27190.

Biotin biosynthesis, pimeloyl-ACP/CoA => biotin (module M00123, complete in this genome)
Step 1: Pimeloyl-[acyl-carrier protein] => 8-Amino-7-oxononanoate. Pimeloyl-[acyl-carrier protein] + L-Alanine <=> 8-Amino-7-oxononanoate + Acyl-carrier protein + CO2 (R10124, EC 2.3.1.47). Catalysed by 8-amino-7-oxononanoate synthase: bioF (F1C79_27185).
Step 2: New starting compound: Pimeloyl-CoA => 8-Amino-7-oxononanoate. Pimeloyl-CoA + L-Alanine <=> 8-Amino-7-oxononanoate + CoA + CO2 (R03210, EC 2.3.1.47). Catalysed by 8-amino-7-oxononanoate synthase: bioF.
Step 3: 8-Amino-7-oxononanoate => 7,8-Diaminononanoate. S-Adenosyl-L-methionine + 8-Amino-7-oxononanoate <=> S-Adenosyl-4-methylthio-2-oxobutanoate + 7,8-Diaminononanoate (R03231, EC 2.6.1.62). Catalysed by adenosylmethionine---8-amino-7-oxononanoate aminotransferase: F1C79_26815.
Step 4: 7,8-Diaminononanoate => Dethiobiotin. ATP + 7,8-Diaminononanoate + CO2 <=> ADP + Orthophosphate + Dethiobiotin (R03182, EC 6.3.3.3). Catalysed by dethiobiotin synthetase: bioD (F1C79_27200).
Step 5: Dethiobiotin => Biotin. Dethiobiotin + Sulfur donor + 2 S-Adenosyl-L-methionine + 2 e- + 2 H+ <=> Biotin + 2 L-Methionine + 2 5'-Deoxyadenosine (R01078, EC 2.8.1.6). Catalysed by biotin synthase: bioB (F1C79_27180).

Further reactions
* 8-Amino-7-(carboxyamino)nonanoate => Dethiobiotin. 8-Amino-7-(carboxyamino)nonanoate + ATP <=> Dethiobiotin + ADP + Orthophosphate (R12934, EC 6.3.3.3). Catalysed by dethiobiotin synthetase: bioD.
* Biotin => Biotinyl-5'-AMP. ATP + Biotin <=> Diphosphate + Biotinyl-5'-AMP (R01074, EC 6.3.4.15). Catalysed by BirA family transcriptional regulator, biotin operon repressor / biotin---[acetyl-CoA-carboxylase] ligase: birA (F1C79_28165).
* Biotinyl-5'-AMP => Holo-[carboxylase]. Biotinyl-5'-AMP + Apo-[carboxylase] <=> AMP + Holo-[carboxylase] (R05145, EC 6.3.4.15). Catalysed by BirA family transcriptional regulator, biotin operon repressor / biotin---[acetyl-CoA-carboxylase] ligase: birA.

Modules complete in this genome
* Biotin biosynthesis, pimeloyl-ACP/CoA => biotin (M00123)
* Pimeloyl-ACP biosynthesis, BioC-BioH pathway, malonyl-ACP => pimeloyl-ACP (M00572)
